Tetrahydrofolate interconversion in Mariniblastus fucicola

Class: One-carbon metabolism. Proteins placed by automatic annotation (unreviewed entries).

Member: glycine hydroxymethyltransferase (EC 2.1.2.1). Genes: glyA (MFFC18_00280, A0A5B9PAP9)
  (6R)-5,10-methylene-5,6,7,8-tetrahydrofolate + glycine + H2O = (6S)-5,6,7,8-tetrahydrofolate + L-serine [RHEA:15481]
Member: methylenetetrahydrofolate reductase (NADH) (EC 1.5.1.54); methylenetetrahydrofolate reductase [NAD(P)H] (EC 1.5.1.20). Genes: metF (MFFC18_50360, A0A5B9PSB3)
  (6S)-5-methyl-5,6,7,8-tetrahydrofolate + NAD(+) = (6R)-5,10-methylene-5,6,7,8-tetrahydrofolate + NADH + H(+) [RHEA:19821]
Member: formate--tetrahydrofolate ligase (EC 6.3.4.3). Genes: fhs (MFFC18_10910, A0A5B9P9B2)
  (6S)-5,6,7,8-tetrahydrofolate + formate + ATP = (6R)-10-formyltetrahydrofolate + ADP + phosphate [RHEA:20221]
Member: methylenetetrahydrofolate dehydrogenase (NADP(+)) (EC 1.5.1.5); methenyltetrahydrofolate cyclohydrolase (EC 3.5.4.9). Genes: folD (MFFC18_01620, A0A5B9P575)
  (6R)-5,10-methylene-5,6,7,8-tetrahydrofolate + NADP(+) = (6R)-5,10-methenyltetrahydrofolate + NADPH [RHEA:22812]
  (6R)-5,10-methenyltetrahydrofolate + H2O = (6R)-10-formyltetrahydrofolate + H(+) [RHEA:23700]
